L-threonine biosynthesis in Algoriphagus boritolerans DSM 17298 = JCM 18970

Class: Amino-acid biosynthesis. Proteins placed by automatic annotation (unreviewed entries).

Sub-pathway: L-threonine from L-aspartate
Step 1 of 5: aspartate kinase (EC 2.7.2.4). Genes: SAMN03080598_03370 (A0A1H5Z8F0), SAMN03080598_03401 (A0A1H5ZBW1)
  L-aspartate + ATP = 4-phospho-L-aspartate + ADP [RHEA:23776]
Step 1 of 5: aspartate kinase (EC 2.7.2.4); homoserine dehydrogenase (EC 1.1.1.3). Genes: SAMN03080598_03356 (A0A1H5Z6S6)
  L-aspartate + ATP = 4-phospho-L-aspartate + ADP [RHEA:23776]
  L-homoserine + NAD(+) = L-aspartate 4-semialdehyde + NADH + H(+) [RHEA:15757]
  L-homoserine + NADP(+) = L-aspartate 4-semialdehyde + NADPH + H(+) [RHEA:15761]
Step 2 of 5: aspartate-semialdehyde dehydrogenase (EC 1.2.1.11). Genes: asd (SAMN03080598_01091, A0A1H5U9G3)
  L-aspartate 4-semialdehyde + phosphate + NADP(+) = 4-phospho-L-aspartate + NADPH + H(+) [RHEA:24284]
Step 4 of 5: homoserine kinase (EC 2.7.1.39). Genes: thrB (SAMN03080598_03357, A0A1H5Z9T4)
  L-homoserine + ATP = O-phospho-L-homoserine + ADP + H(+) [RHEA:13985]
Step 5 of 5: threonine synthase (EC 4.2.3.1). Genes: SAMN03080598_03358 (A0A1H5Z6I8)
  O-phospho-L-homoserine + H2O = L-threonine + phosphate [RHEA:10840]
